Aromatic Compounds Degradation, B Ketoadipate pathway in Tsukamurella tyrosinosolvens DSM 44234
Subsystem of EMBL GEMs Tsukamurella tyrosinosolvens DSM 44234, a genome-scale metabolic model of Tsukamurella tyrosinosolvens DSM 44234. It holds 8 reactions and 12 genes.
The model file names no subsystems; reactions are grouped by the subsystem or pathway that their identifiers have in BiGG, VMH, KEGG or MetaCyc, so a group may be only a fragment of its pathway.

- 4-Hydroxybenzoate + H+ + NADPH + O2 → H2O + NADP+ + 3,4-Dihydroxybenzoate in the cytosol. 4 hydroxybenzoate NADPHoxygen oxidoreductase  3 hydroxylating (EC 1.14.13.33), encoded by WP_068740938.1.
- H+ + NADH + O2 + Benzoate → NAD+ + Cis-1,2-Dihydroxycyclohexa-3,5-diene-1-carboxylate in the cytosol. Benzoate 1,2-dioxygenase (EC 1.14.12.10), encoded by (benB and WP_068741130.1) or (benA and benB and WP_068741130.1).
- NAD+ + Cis-1,2-Dihydroxycyclohexa-3,5-diene-1-carboxylate → CO2 + NADH + Catechol in the cytosol. 1,2-dihydrodihydroxybenzoate dehydrogenase (EC 1.3.1.25), no gene assigned.
- O2 + Catechol → 2 H+ + Cis,cis-Muconate in the cytosol. Catechol 1,2-dioxygenase; (EC 1.13.11.1), encoded by WP_068739043.1 or WP_068741129.1.
- H+ + Cis,cis-Muconate ⇌ Mucolactone in the cytosol. Muconate cycloisomerase (EC 5.5.1.1), encoded by ABUE39_RS05885.
- Mucolactone ⇌ 5-Oxo-4,5-dihydrofuran-2-acetate in the cytosol. Mucolactone isomerase (EC 5.3.3.4), encoded by WP_082791343.1.
- H2O + 5-Oxo-4,5-dihydrofuran-2-acetate → H+ + 3-Oxoadipate in the cytosol. 3-oxoadipate enol-lactone hydrolase (EC 3.1.1.24), encoded by ABUE39_RS16675 or WP_068740581.1.
- Succinyl-CoA + 3-Oxoadipate → 3-Oxoadipyl-CoA + Succinate in the cytosol. 3-oxoadipate CoA-transferase (EC 2.8.3.6), encoded by WP_068741126.1 and WP_068741127.1.